superpathway of cytosolic glycolysis (plants), pyruvate dehydrogenase and TCA cycle

Organism: Kalanchoe fedtschenkoi
Source: KfedtschenkoiCyc enzyme list, placed on PMN pathways by enzyme name (computationally predicted pathway/genome database)

Identifier: PWY-5464
Pathway class: Generation of Precursor Metabolites and Energy
Sub-pathways: TCA cycle II (plants and fungi); glycolysis IV (plant cytosol); pyruvate decarboxylation to acetyl CoA
Linked pathways: β-D-fructofuranose 6-phosphate -> sucrose degradation III (sucrose invertase)
Expected taxonomic range: Viridiplantae
Evidence in the reference record: author statement, experimental
References: PMID 16798850

Summary (from the reference record of this pathway):
The glycolysis pathway represented here is also known as the 'Embden-Meyerhof-Parnas pathway'. First identified in yeast cells and mammalian tissue, it is now also seen as the 'central' metabolic pathway in plants, and can be found, if at least in part, in all organisms. Glycolysis has evolved as a catabolic anaerobic pathway that fulfills two essential functions: i) it oxidizes hexoses to generate ATP, reductants and pyruvate, and ii) it is an amphibolic pathway (pathway that involves both catabolism and anabolism) because it can reversibly produce hexoses from various low-molecular weight molecules. The ultimate purpose of the pathway is to convert carbon in its reduced form in storage carbohydrates (e.g. glycogen, starch and simpler carbohydrates such as sucrose, D-glucose and D-galactose). In plants, glycolysis is the predominant pathway fueling respiration (see TCA cycle) because, unlike animal mitochondria, plant mitochondria rarely respire fatty acids. In plants, this pathway occurs in two different subcellular locations: the cytosol and plastids, which are the sites of sucrose degradation III and starch degradation II, respectively. Whereas the plastidic glycolysis pathway (see glycolysis I) is identical to the conventional microbial glycolysis, the cytosolic pathway (i.e. this pathway) is slightly modified. These pathways can interact with one another though the action of highly selective transporters present in the inner plastid envelope. In chloroplasts in the dark, as well as in plastids of non-photosynthetic tissues, the primary function of glycolysis I is the degradation of starch to generate carbon skeletons, reductants and ATP for anabolic pathways such as that of fatty acid biosynthesis initiation I via acetyl-CoA biosynthesis (from pyruvate). In the cytosol, the same products are generated from the degradation of sucrose. The pathway starts with β-D-glucose-6-phosphate, which is made available from a variety of sources (in the plant plastids, it results from starch degradation II). The first committed step of glycolysis is the reversible conversion of β-D-glucose-6-phosphate into D-fructose-6-phosphate by an hexose phosphate isomerase, which changes the pyranose configuration of glucose into the furanose configuration of fructose. The second step is catalyzed by a phosphofructokinase in the presence of ATP; this step is irreversible (in the cytosol of plants, see sucrose degradation III, an alternative enzyme uses diphosphate instead of ATP). The third step is catalyzed by an aldolase which cleaves fructose-1,6-bisphosphate into interconvertable (they are keto-enol tautomers) two three-carbon fragments: D-glyceraldehyde-3-phosphate and dihydroxyacetone phosphate. The interconversion of these tautomers is facilitated by a triose phosphate isomerase. The following reaction, which adds one phosphate residue to D-glyceraldehyde-3-phosphate to form 1,3-bisphospho-D-glycerate, is freely reversible and requires NAD+ and phosphate. The next step releases one molecule of ATP during the conversion of 1,3-bisphospho-D-glycerate into 3-phospho-D-glycerate by a Mg2+-dependent glyceraldehyde-3-phosphate kinase. The next step requires little energy change and leads to the reversible transfer of a phosphate group from the 3- to the 2-hydroxyl group of glycerate, leading to the formation of 2-phospho-D-glycerate. The removal of a molecule of water by an enolase in the presence of Mg2+ converts 2-phospho-D-glycerate into phosphoenolpyruvate. The final step of glycolysis involves the ketolization of phosphoenolpyruvate to pyruvate by a pyruvate kinase, leading to the release of a molecule of ATP. In the cytosol, there are two alternative reactions to the plastidic pathway: EC 2.7.1.90 and EC 1.2.1.9. The former represents an alternative to EC 2.7.1.11; this reaction utilizes diphosphate rather than ATP to convert D-fructose-6-phosphate to fructose-1,6-bisphosphate. The plant cytosol lacks soluble inorganic alkaline pyrophosphatases (PPiases) and, consequently, contains higher concentrations of diphosphate (up to 0.3 mM ). It has been proposed that the utilization of pyrophosphate rather than that of ATP in glycolysis is favored under nutritional Pi deprivation or oxygen deficiency [PMID 15012287]. The latter reaction, EC 1.2.1.9, provides a bypass between D-glyceraldehyde-3-phosphate and 3-phospho-D-glycerate, which allows for their conversion without phosphorylation by a non-phosphorylating glyceraldehyde 3-P dehydrogenase [PMID 15012287, 16927206]. This reaction produces NADPH but not ATP. The overall process, which requires the initial investment of one molecule of ATP to produce fructose-1,6-bisphosphate, yields four molecules of ATP and two molecules of NADH for every molecule of hexose fed to the system. The fate of the final product of glycolysis, pyruvate, depends on the state of the oxygen supply and can be consumed, for example, by the TCA cycle via the formation acetyl-CoA in aerobic conditions, or degraded to ethanol or lactate under anaerobic conditions (see sucrose degradation to ethanol and lactate (anaerobic)).

Reaction steps:
[glycolysis IV (plant cytosol)]
1. ATP + β-D-fructofuranose 6-phosphate => H+ + ADP + β-D-fructofuranose 1,6-bisphosphate (EC 2.7.1.11; 6PFRUCTPHOS-RXN)
   enzyme: 6-phosphofructokinase, encoded by Kaladp0008s0490, Kaladp0374s0001, Kaladp0028s0004, Kaladp0095s0526, Kaladp0024s0507, Kaladp1201s0001, Kaladp0046s0050, Kaladp0037s0416, Kaladp0060s0445, Kaladp0038s0047, Kaladp0032s0082, Kaladp0058s0366, Kaladp0058s0389, Kaladp0058s0131, Kaladp0048s0204
2. β-D-fructofuranose 6-phosphate + diphosphate => H+ + phosphate + β-D-fructofuranose 1,6-bisphosphate (EC 2.7.1.90; 2.7.1.90-RXN)
   enzyme: diphosphate:fructose-6-phosphate 1-phosphotransferase, encoded by Kaladp0068s0218, Kaladp0068s0151, Kaladp0081s0391, Kaladp0040s0323, Kaladp0040s0319, Kaladp0060s0401, Kaladp0060s0487
3. β-D-fructofuranose 1,6-bisphosphate <=> glycerone phosphate + D-glyceraldehyde 3-phosphate (EC 4.1.2.13; F16ALDOLASE-RXN)
   enzyme: fructose-bisphosphate aldolase, encoded by Kaladp0018s0220, Kaladp0972s0024, Kaladp0098s0062, Kaladp0442s0030, Kaladp0016s0249, Kaladp0024s0978, Kaladp0039s0521, Kaladp0059s0101, Kaladp0059s0176
   follows step 1
4. glycerone phosphate <=> D-glyceraldehyde 3-phosphate (EC 5.3.1.1; TRIOSEPISOMERIZATION-RXN)
   enzyme: triose-phosphate isomerase, encoded by Kaladp0053s0390, Kaladp0055s0120, Kaladp0055s0212, Kaladp0039s0628
5. D-glyceraldehyde 3-phosphate + phosphate + NAD+ <=> H+ + 3-phospho-D-glyceroyl phosphate + NADH (EC 1.2.1.12; GAPOXNPHOSPHN-RXN)
   enzyme: glyceraldehyde-3-phosphate dehydrogenase, encoded by Kaladp0042s0222, Kaladp0042s0227, Kaladp0040s0588, Kaladp0082s0030, Kaladp0024s0685, Kaladp0051s0013, Kaladp0192s0033, Kaladp0867s0033, Kaladp0058s0480, Kaladp0048s0796
   follows step 3
6. 3-phospho-D-glyceroyl phosphate + ADP <=> 3-phospho-D-glycerate + ATP (EC 2.7.2.3; PHOSGLYPHOS-RXN)
   enzyme: phosphoglycerate kinase, encoded by Kaladp0037s0017, Kaladp0067s0207, Kaladp0045s0350, Kaladp0038s0071, Kaladp0192s0049
7. D-glyceraldehyde 3-phosphate + NADP+ + H2O => 2 H+ + 3-phospho-D-glycerate + NADPH (EC 1.2.1.9; 1.2.1.9-RXN)
   enzyme: NADP-dependent glyceraldehyde-3-phosphate dehydrogenase, encoded by Kaladp0064s0018
   follows step 4
8. 3-phospho-D-glycerate <=> 2-phospho-D-glycerate (EC 5.4.2.12; 3PGAREARR-RXN)
   enzyme: 2,3-bisphosphoglycerate-independent phosphoglycerate mutase, encoded by Kaladp0053s0472, Kaladp0515s0162, Kaladp0208s0004
   follows step 6
9. 2-phospho-D-glycerate <=> phosphoenolpyruvate + H2O (EC 4.2.1.11; 2PGADEHYDRAT-RXN)
   enzyme: enolase, encoded by Kaladp0018s0060, Kaladp0036s0256, Kaladp0059s0105, Kaladp0059s0179, Kaladp0059s0106, Kaladp0059s0180
10. H+ + phosphoenolpyruvate + ADP => pyruvate + ATP (EC 2.7.1.40; PEPDEPHOS-RXN)
   enzyme: pyruvate kinase, encoded by Kaladp0074s0063, Kaladp0053s0610, Kaladp0098s0055, Kaladp0098s0156, Kaladp0543s0001, Kaladp0030s0129, Kaladp0011s0276, Kaladp0035s0022, Kaladp0651s0003, Kaladp0014s0014, Kaladp0039s0126, Kaladp0039s0147, Kaladp0046s0187, Kaladp0060s0215, Kaladp0059s0185, Kaladp0045s0135, Kaladp0045s0259, Kaladp0048s0663
[pyruvate decarboxylation to acetyl CoA]
11. coenzyme A + a [pyruvate dehydrogenase E2 protein] N6-S-acetyldihydrolipoyl-L-lysine => acetyl-CoA + a [pyruvate dehydrogenase E2 protein] N6-dihydrolipoyl-L-lysine (EC 2.3.1.12; RXN0-1133)
   enzyme: lipoate acetyltransferase, encoded by Kaladp0073s0016, Kaladp0008s0201, Kaladp0008s0421, Kaladp0011s0441, Kaladp0011s0613, Kaladp0024s0202, Kaladp0027s0058, Kaladp0027s0062, Kaladp0058s0538, Kaladp0048s0508
   follows step 13
12. a [pyruvate dehydrogenase E2 protein] N6-dihydrolipoyl-L-lysine + NAD+ => a [pyruvate dehydrogenase E2 protein] N6-lipoyl-L-lysine + NADH + H+ (EC 1.8.1.4; RXN0-1132)
   enzyme: dihydrolipoamide dehydrogenase, encoded by Kaladp0068s0273, Kaladp0068s0250, Kaladp0066s0016, Kaladp0039s0306, Kaladp0039s0290, Kaladp0061s0004
13. pyruvate + a [pyruvate dehydrogenase E2 protein] N6-lipoyl-L-lysine + H+ => a [pyruvate dehydrogenase E2 protein] N6-S-acetyldihydrolipoyl-L-lysine + CO2 (EC 1.2.4.1; RXN0-1134)
   enzyme: pyruvate:[dihydrolipoyllysine-residue acetyltransferase]-lipoyllysine 2-oxidoreductase, encoded by Kaladp0026s0041, Kaladp0088s0044, Kaladp0095s0724, Kaladp0035s0047, Kaladp0050s0111, Kaladp0024s0658, Kaladp0071s0156, Kaladp0032s0217, Kaladp0070s0038
[TCA cycle II (plants and fungi)]
14. fumarate + H2O <=> (S)-malate (EC 4.2.1.2; FUMHYDR-RXN)
   enzyme: fumarase C, encoded by Kaladp0040s0015
   follows step 22
15. (S)-malate + NAD+ <=> oxaloacetate + NADH + H+ (EC 1.1.1.37; MALATE-DEH-RXN)
   enzyme: malate dehydrogenase, encoded by Kaladp0101s0012, Kaladp0101s0211, Kaladp0022s0111, Kaladp0095s0564, Kaladp0095s0052, Kaladp0099s0144, Kaladp0472s0027, Kaladp0082s0194, Kaladp0024s0016, Kaladp0093s0088, Kaladp0046s0046, Kaladp0102s0114, Kaladp1038s0012, Kaladp0033s0124, Kaladp0045s0427, Kaladp0092s0166, Kaladp0001s0257, Kaladp0058s0569, Kaladp0048s0189
16. acetyl-CoA + H2O + oxaloacetate => citrate + coenzyme A + H+ (EC 2.3.3.3, 2.3.3.16, 2.3.3.1; CITSYN-RXN)
   enzyme: citrate synthase, encoded by Kaladp0099s0122, Kaladp0040s0100, Kaladp0060s0273
17. citrate <=> cis-aconitate + H2O (EC 4.2.1.3; ACONITATEDEHYDR-RXN)
   enzyme: aconitase, encoded by Kaladp0053s0156, Kaladp0036s0030, Kaladp0036s0023, Kaladp0087s0015, Kaladp0024s0235, Kaladp0024s0212, Kaladp0046s0205, Kaladp0037s0495
18. cis-aconitate + H2O <=> D-threo-isocitrate (EC 4.2.1.3; ACONITATEHYDR-RXN)
   enzyme: aconitase, encoded by Kaladp0053s0156, Kaladp0036s0030, Kaladp0036s0023, Kaladp0087s0015, Kaladp0024s0235, Kaladp0024s0212, Kaladp0046s0205, Kaladp0037s0495
19. NAD+ + D-threo-isocitrate => 2-oxoglutarate + NADH + CO2 (EC 1.1.1.286, 1.1.1.41; ISOCITRATE-DEHYDROGENASE-NAD+-RXN)
   enzyme: isocitrate dehydrogenase, encoded by Kaladp0098s0222, Kaladp0026s0161, Kaladp0008s0103, Kaladp0008s0102, Kaladp0090s0045, Kaladp0084s0044, Kaladp0011s0602, Kaladp0067s0183, Kaladp0032s0397, Kaladp0085s0042, Kaladp0085s0043
20. 2-oxoglutarate + coenzyme A + NAD+ => succinyl-CoA + CO2 + NADH (EC 1.2.1.105; 2OXOGLUTARATEDEH-RXN)
   no enzyme is linked to this step in the database
21. succinyl-CoA + ADP + phosphate <=> succinate + coenzyme A + ATP (EC 6.2.1.5; SUCCCOASYN-RXN)
   enzyme: succinyl-CoA synthetase, encoded by Kaladp0278s0040, Kaladp0040s0654, Kaladp0058s0221
22. an electron-transfer quinone + succinate [in] <=> an electron-transfer quinol + fumarate [in] (EC 1.3.5.1; RXN-14971; location: inner membrane (sensu Gram-negative Bacteria))
   enzyme: succinate dehydrogenase, encoded by Kaladp0098s0185, Kaladp0809s0088, Kaladp0008s0313, Kaladp0559s0002, Kaladp0022s0232, Kaladp0515s0061, Kaladp0822s0002, Kaladp0006s0013, Kaladp0095s0618, Kaladp0095s0092, Kaladp0516s0005, Kaladp0066s0076, Kaladp0024s0919, Kaladp0067s0017, Kaladp0060s0085, Kaladp0001s0200

Genes (164): Kaladp0008s0490, Kaladp0374s0001, Kaladp0028s0004, Kaladp0095s0526, Kaladp0024s0507, Kaladp1201s0001, Kaladp0046s0050, Kaladp0037s0416, Kaladp0060s0445, Kaladp0038s0047, Kaladp0032s0082, Kaladp0058s0366, Kaladp0058s0389, Kaladp0058s0131, Kaladp0048s0204, Kaladp0068s0218, Kaladp0068s0151, Kaladp0081s0391, Kaladp0040s0323, Kaladp0040s0319, Kaladp0060s0401, Kaladp0060s0487, Kaladp0018s0220, Kaladp0972s0024, Kaladp0098s0062, Kaladp0442s0030, Kaladp0016s0249, Kaladp0024s0978, Kaladp0039s0521, Kaladp0059s0101, Kaladp0059s0176, Kaladp0053s0390, Kaladp0055s0120, Kaladp0055s0212, Kaladp0039s0628, Kaladp0042s0222, Kaladp0042s0227, Kaladp0040s0588, Kaladp0082s0030, Kaladp0024s0685, Kaladp0051s0013, Kaladp0192s0033, Kaladp0867s0033, Kaladp0058s0480, Kaladp0048s0796, Kaladp0037s0017, Kaladp0067s0207, Kaladp0045s0350, Kaladp0038s0071, Kaladp0192s0049, Kaladp0064s0018, Kaladp0053s0472, Kaladp0515s0162, Kaladp0208s0004, Kaladp0018s0060, Kaladp0036s0256, Kaladp0059s0105, Kaladp0059s0179, Kaladp0059s0106, Kaladp0059s0180, Kaladp0074s0063, Kaladp0053s0610, Kaladp0098s0055, Kaladp0098s0156, Kaladp0543s0001, Kaladp0030s0129, Kaladp0011s0276, Kaladp0035s0022, Kaladp0651s0003, Kaladp0014s0014, Kaladp0039s0126, Kaladp0039s0147, Kaladp0046s0187, Kaladp0060s0215, Kaladp0059s0185, Kaladp0045s0135, Kaladp0045s0259, Kaladp0048s0663, Kaladp0073s0016, Kaladp0008s0201, Kaladp0008s0421, Kaladp0011s0441, Kaladp0011s0613, Kaladp0024s0202, Kaladp0027s0058, Kaladp0027s0062, Kaladp0058s0538, Kaladp0048s0508, Kaladp0068s0273, Kaladp0068s0250, Kaladp0066s0016, Kaladp0039s0306, Kaladp0039s0290, Kaladp0061s0004, Kaladp0026s0041, Kaladp0088s0044, Kaladp0095s0724, Kaladp0035s0047, Kaladp0050s0111, Kaladp0024s0658, Kaladp0071s0156, Kaladp0032s0217, Kaladp0070s0038, Kaladp0040s0015, Kaladp0101s0012, Kaladp0101s0211, Kaladp0022s0111, Kaladp0095s0564, Kaladp0095s0052, Kaladp0099s0144, Kaladp0472s0027, Kaladp0082s0194, Kaladp0024s0016, Kaladp0093s0088, Kaladp0046s0046, Kaladp0102s0114, Kaladp1038s0012, Kaladp0033s0124, Kaladp0045s0427, Kaladp0092s0166, Kaladp0001s0257, Kaladp0058s0569, Kaladp0048s0189, Kaladp0099s0122, Kaladp0040s0100, Kaladp0060s0273, Kaladp0053s0156, Kaladp0036s0030, Kaladp0036s0023, Kaladp0087s0015, Kaladp0024s0235, Kaladp0024s0212, Kaladp0046s0205, Kaladp0037s0495, Kaladp0098s0222, Kaladp0026s0161, Kaladp0008s0103, Kaladp0008s0102, Kaladp0090s0045, Kaladp0084s0044, Kaladp0011s0602, Kaladp0067s0183, Kaladp0032s0397, Kaladp0085s0042, Kaladp0085s0043, Kaladp0278s0040, Kaladp0040s0654, Kaladp0058s0221, Kaladp0098s0185, Kaladp0809s0088, Kaladp0008s0313, Kaladp0559s0002, Kaladp0022s0232, Kaladp0515s0061, Kaladp0822s0002, Kaladp0006s0013, Kaladp0095s0618, Kaladp0095s0092, Kaladp0516s0005, Kaladp0066s0076, Kaladp0024s0919, Kaladp0067s0017, Kaladp0060s0085, Kaladp0001s0200
